Glyoxylate and dicarboxylate metabolism in Prevotella jejuni (metagenomic species pangenome msp_1784)
Subsystem of Gut microbiome atlas model msp_1784, a genome-scale metabolic model of Prevotella jejuni (metagenomic species pangenome msp_1784). It holds 6 reactions.
The model file names no subsystems; reactions are grouped by the subsystem or pathway that their identifiers have in BiGG, VMH, KEGG or MetaCyc, so a group may be only a fragment of its pathway.

- NAD + Glycine + Tetrahydrofolate <-> NADH + CO2 + NH3 + 5-10-Methylenetetrahydrofolate in the cytosol. glycine synthase (EC 2.1.2.10), no gene assigned.
- H2O + NAD + Glycolaldehyde -> NADH + 2 H+ + Glycolate in the cytosol. glycolaldehyde:NAD+ oxidoreductase (EC 1.2.1.21), no gene assigned.
- O2 + Glycolate -> H2O2 + Glyoxalate in the cytosol. (S)-2-Hydroxy-acid:oxygen 2-oxidoreductase (EC 1.1.3.15), no gene assigned.
- NADH + Glyoxalate + H+ -> NAD + Glycolate in the cytosol. Glycolate:NAD+ oxidoreductase (EC 1.1.1.26, 1.1.1.29), no gene assigned.
- H2O + 2-Phosphoglycolate -> Phosphate + H+ + Glycolate in the cytosol. 2-Phosphoglycolate phosphohydrolase (EC 3.1.3.18), no gene assigned.
- NADPH + H+ + Acetoacetyl-CoA -> NADP + (R)-3-Hydroxybutanoyl-CoA in the cytosol. (R)-3-Hydroxybutanoyl-CoA:NADP+ oxidoreductase (EC 1.1.1.36), no gene assigned.